Organism: Salipiger profundus. Proteins placed by automatic annotation (unreviewed entries).

Sub-pathway: XMP from xanthine
Step 1 of 1: xanthine phosphoribosyltransferase (EC 2.4.2.22); hypoxanthine phosphoribosyltransferase (EC 2.4.2.8). Genes: gpt (Ga0080559_TMP4055, A0A1U7D9L4)
  XMP + diphosphate = xanthine + 5-phospho-alpha-D-ribose 1-diphosphate [RHEA:10800]
  IMP + diphosphate = hypoxanthine + 5-phospho-alpha-D-ribose 1-diphosphate [RHEA:17973]
  GMP + diphosphate = guanine + 5-phospho-alpha-D-ribose 1-diphosphate [RHEA:25424]

Pathway: XMP biosynthesis via salvage pathway (purine metabolism) in Salipiger profundus.
